Hydrogen sulfide biosynthesis in Limnobaculum zhutongyuii

Class: Sulfur metabolism. Proteins placed by automatic annotation (unreviewed entries).

Sub-pathway: sulfite from sulfate
Step 1 of 3: sulfate adenylyltransferase (EC 2.7.7.4). Genes: cysD (EKN56_11285, A0A411WLC3), cysN (EKN56_11280, A0A411WRH2)
  sulfate + ATP + H(+) = adenosine 5'-phosphosulfate + diphosphate [RHEA:18133]
Step 2 of 3: adenylyl-sulfate kinase (EC 2.7.1.25). Genes: cysC (EKN56_11275, A0A411WL13)
  adenosine 5'-phosphosulfate + ATP = 3'-phosphoadenylyl sulfate + ADP + H(+) [RHEA:24152]
Step 3 of 3: phosphoadenylyl-sulfate reductase (thioredoxin) (EC 1.8.4.8). Genes: cysH (EKN56_11310, A0A411WL88)
  [thioredoxin]-disulfide + sulfite + adenosine 3',5'-bisphosphate + 2 H(+) = [thioredoxin]-dithiol + 3'-phosphoadenylyl sulfate [RHEA:11724]

Sub-pathway: hydrogen sulfide from sulfite (NADPH route)
Step 1 of 1: assimilatory sulfite reductase (NADPH) (EC 1.8.1.2). Genes: cysI (EKN56_11315, A0A411WL19), cysJ (EKN56_11320, A0A411WL87)
  hydrogen sulfide + 3 NADP(+) + 3 H2O = sulfite + 3 NADPH + 4 H(+) [RHEA:13801]
